Sec pathway in Neoehrlichia mikurensis

Genome GCF_024299005.1 (Alphaproteobacteria); 6 of 9 orthologous groups present.

- SecA, Preprotein translocase subunit SecA (COG0653): LUA81_RS01780 (WP_218193697.1, 865 aa)
- SecB, Preprotein translocase subunit SecB (COG1952): LUA81_RS01150 (WP_218193795.1, 167 aa)
- SecY, Preprotein translocase subunit SecY (COG0201): LUA81_RS00405 (WP_218193919.1, 434 aa)
- Srp, Signal recognition particle GTPase Srp/Ffh (COG0541): LUA81_RS00190 (WP_218193956.1, 448 aa)
- FtsY, Signal recognition particle GTPase FtsY (COG0552): LUA81_RS01760 (WP_254815670.1, 307 aa)
- YidC, Membrane protein insertase Oxa1/YidC/SpoIIIJ (COG0706): LUA81_RS03655 (WP_218194176.1, 572 aa)
Not found in this genome: SecE (COG0690), SecG (COG1314), Oxa1 (COG1422)
